Photosynthesis > CAM/C4 photosynthesis
Chenopodium quinoa, MapMan bin assignment (MapMan store resource 546)

Identifier: 1.4
Parent bin: Photosynthesis
Child terms with annotated genes: Photosynthesis > CAM/C4 photosynthesis > phosphoenolpyruvate (PEP) carboxylase activity (9); Photosynthesis > CAM/C4 photosynthesis > NAD-dependent malate dehydrogenase (4)

Photosynthesis > CAM/C4 photosynthesis > phosphoenolpyruvate (PEP) carboxylase activity (9):
aur62002943-ra aur62015578-ra aur62004855-ra aur62042896-ra aur62019569-ra aur62007752-ra aur62043190-ra aur62040938-ra aur62039019-ra

Photosynthesis > CAM/C4 photosynthesis > NAD-dependent malate dehydrogenase (4):
- aur62002137-ra
- aur62004145-ra
- aur62013706-ra
- aur62015572-ra
